Purine nucleoside salvage in Streptomyces lonarensis

Class: Purine metabolism. Proteins placed by automatic annotation (unreviewed entries).

Member: purine-nucleoside phosphorylase (EC 2.4.2.1). Genes: HCN56_19655 (A0A7X6D409)
  a purine D-ribonucleoside + phosphate = a purine nucleobase + alpha-D-ribose 1-phosphate [RHEA:19805]
Member: purine-nucleoside phosphorylase (EC 2.4.2.1). Genes: HCN56_18410 (A0A7X6D3H9)
  a purine 2'-deoxy-D-ribonucleoside + phosphate = a purine nucleobase + 2-deoxy-alpha-D-ribose 1-phosphate [RHEA:36431]
